# Protein modification > lipidation

Organism: Oryza sativa ssp. japonica
Source: MapMan bin assignment (PLAZA 5.0)

Protein modification > lipidation > N-terminal myristoylation (1):
LOC4327681

Protein modification > lipidation > Cys-linked prenylation (1):
- LOC4347566 (protein farnesyltransferase/geranylgeranyltransferase type-1 subunit alpha)

Protein modification > lipidation > Cys-linked S-acylation (3):
LOC4328524, LOC4350702, LOC4341648

Protein modification > lipidation > glycophosphatidylinositol (GPI) anchor addition (23):
LOC4333686, LOC4337911, LOC9267411, LOC4324190, LOC107276856, LOC4328747, LOC4329782, LOC9271607, LOC4330366, LOC9269143, Os10g0200800, LOC4352265, LOC4324399, LOC4348186, LOC4324979, LOC9268920, LOC4337416, LOC4352700, LOC4349445, LOC136354920, LOC4331492, LOC4330019, LOC107277657

Identifier: 18.3
Parent bin: Protein modification
Child terms with annotated genes: Protein modification > lipidation > N-terminal myristoylation (1); Protein modification > lipidation > Cys-linked prenylation (1); Protein modification > lipidation > Cys-linked S-acylation (3); Protein modification > lipidation > glycophosphatidylinositol (GPI) anchor addition (23)
